Aminobenzoate degradation - Corynebacterium argentoratense
KEGG pathway caz00627
Organism: Corynebacterium argentoratense (Prokaryotes > Bacteria > Actinomycetota > Corynebacterium)
The steps and any description are KEGG's general ones. This genome's genes are matched to them by orthology.
Class: Metabolism > Xenobiotics biodegradation and metabolism

Reactions
Phenol => Catechol. Phenol + Oxygen + NADPH + H+ <=> Catechol + NADP+ + H2O (R00815, EC 1.14.13.7). Catalysed by phenol 2-monooxygenase (NADPH): CARG_02975.
Crotonoyl-CoA => (S)-3-Hydroxybutanoyl-CoA. (S)-3-Hydroxybutanoyl-CoA <=> Crotonoyl-CoA + H2O (R03026, EC 4.2.1.17). Catalysed by enoyl-CoA hydratase: CARG_08380.
